Organism: Mus musculus (translated from human by orthology)
Evidence: text mining, prediction, high-throughput screens or automatic expansion of pathway diagrams; not curated as such by hand

Text-mined or predicted regulation:
Transcription factors without a cited paper, each regulates transcription of [this gene product]: Cebpa [PAZAR, DoRothEA confidence D]

Target: Hrg
Identifier: A0A0R4J039